Disease: primary autosomal recessive microcephaly 30
Species: Mus musculus
Database: Rat Genome Database disease ontology annotations
Description: A primary autosomal recessive microcephaly that is characterized by small head circumference, poor overall growth, and global developmental delay with variably impaired intellectual development and that has material basis in homozygous or compound heterozygous mutation in the BUB1 gene on chromosome 2q13.
Identifier: DOID:0051041
Synonyms: MCPH30
Parent terms: is a autosomal recessive primary microcephaly
Evidence codes: ISO sequence orthology

Genes annotated directly (1):
- Bub1 (BUB1, mitotic checkpoint serine/threonine kinase): ISO from OMIM; ISO from ClinVar PMID:25741868
